# RNA biosynthesis > RNA polymerase II-dependent transcription > transcription co-activation > MEDIATOR complex > tail module > component MED23

Organism: Tripterygium wilfordii
Source: MapMan bin assignment (PLAZA 5.0)

Genes assigned to this bin (1):
- TWI74G0839

Identifier: 15.3.4.4.3.7
Parent bin: RNA biosynthesis > RNA polymerase II-dependent transcription > transcription co-activation > MEDIATOR complex > tail module
